AMP biosynthesis via de novo pathway in Allolucifera butyrica

Class: Purine metabolism. Proteins placed by automatic annotation (unreviewed entries).

Sub-pathway: AMP from IMP
Step 1 of 2: adenylosuccinate synthase (EC 6.3.4.4). Genes: purA (LUCI_2781, A0A498RB83)
  IMP + L-aspartate + GTP = N(6)-(1,2-dicarboxyethyl)-AMP + GDP + phosphate + 2 H(+) [RHEA:15753]
Step 2 of 2: adenylosuccinate lyase (EC 4.3.2.2). Genes: LUCI_2780 (A0A498R813)
  (2S)-2-[5-amino-1-(5-phospho-beta-D-ribosyl)imidazole-4-carboxamido]succinate = 5-amino-1-(5-phospho-beta-D-ribosyl)imidazole-4-carboxamide + fumarate [RHEA:23920]
  N(6)-(1,2-dicarboxyethyl)-AMP = fumarate + AMP [RHEA:16853]
